A KEGG organism pathway
Organism: Paenibacillus woosongensis (Prokaryotes > Bacteria > Bacilli > Paenibacillus)
Projected from a reference pathway through KEGG orthologs, so not all of it need apply to this organism.

Reactions
1-Hydroxymethylnaphthalene => 1-Naphthaldehyde. 1-Hydroxymethylnaphthalene + NAD+ <=> 1-Naphthaldehyde + NADH + H+ (R06917, EC 1.1.1.1). Catalysed by acetaldehyde dehydrogenase / alcohol dehydrogenase: adhE (QNH46_15205).
(2-Naphthyl)methanol => 2-Naphthaldehyde. (2-Naphthyl)methanol + NAD+ <=> 2-Naphthaldehyde + NADH + H+ (R06927, EC 1.1.1.1). Catalysed by acetaldehyde dehydrogenase / alcohol dehydrogenase: adhE.

This pathway is Naphthalene degradation - Paenibacillus woosongensis.
KEGG pathway pwn00626
Class: Metabolism > Xenobiotics biodegradation and metabolism
